A KEGG organism pathway
Organism: Pontibacillus chungwhensis (Prokaryotes > Bacteria > Bacilli > Pontibacillus)
Genes are placed on KEGG's reference pathway by orthology. The organism may not use every step.

Reaction sequence 1:
Step 1: UMP <=> UDP. ATP + UMP <=> ADP + UDP (R00158, EC 2.7.4.22). Catalysed by uridylate kinase: pyrH (QNI29_10120).
Step 2: UDP <=> UTP. ATP + UDP <=> ADP + UTP (R00156, EC 2.7.4.6). Catalysed by nucleoside-diphosphate kinase: ndk (QNI29_11540).
Step 3: UTP => CTP. ATP + UTP + Ammonia <=> ADP + Orthophosphate + CTP (R00571, EC 6.3.4.2). Catalysed by CTP synthase: QNI29_19600. Alternatively: ATP + UTP + L-Glutamine + H2O <=> ADP + Orthophosphate + CTP + L-Glutamate (R00573, EC 6.3.4.2). Catalysed by CTP synthase: QNI29_19600.
Step 4: CTP <=> CDP. ATP + CDP <=> ADP + CTP (R00570, EC 2.7.4.6). Catalysed by nucleoside-diphosphate kinase: ndk.

Reaction sequence 2:
Step 1: ADP => dADP. dADP + Thioredoxin disulfide + H2O <=> Thioredoxin + ADP (R02017, EC 1.17.4.1). Catalysed by ribonucleoside-diphosphate reductase alpha chain: QNI29_04095, QNI29_14275; ribonucleoside-diphosphate reductase beta chain: QNI29_04100.
Step 2: dADP => dATP. ATP + dADP <=> ADP + dATP (R01137, EC 2.7.4.6). Catalysed by nucleoside-diphosphate kinase: ndk.
Step 3: New starting compound: GDP => dGDP. dGDP + Thioredoxin disulfide + H2O <=> GDP + Thioredoxin (R02019, EC 1.17.4.1). Catalysed by ribonucleoside-diphosphate reductase alpha chain: QNI29_04095, QNI29_14275; ribonucleoside-diphosphate reductase beta chain: QNI29_04100.
Step 4: dGDP => dGTP. ATP + dGDP <=> ADP + dGTP (R01857, EC 2.7.4.6). Catalysed by nucleoside-diphosphate kinase: ndk.
Step 5: New starting compound: CDP => dCDP. dCDP + Thioredoxin disulfide + H2O <=> Thioredoxin + CDP (R02024, EC 1.17.4.1). Catalysed by ribonucleoside-diphosphate reductase alpha chain: QNI29_04095, QNI29_14275; ribonucleoside-diphosphate reductase beta chain: QNI29_04100.
Step 6: dCDP <=> dCTP. ATP + dCDP <=> ADP + dCTP (R02326, EC 2.7.4.6). Catalysed by nucleoside-diphosphate kinase: ndk.
Step 7: New starting compound: UDP => dUDP. dUDP + Thioredoxin disulfide + H2O <=> Thioredoxin + UDP (R02018, EC 1.17.4.1). Catalysed by ribonucleoside-diphosphate reductase alpha chain: QNI29_04095, QNI29_14275; ribonucleoside-diphosphate reductase beta chain: QNI29_04100.
Step 8: dUDP <=> dUTP. ATP + dUDP <=> ADP + dUTP (R02331, EC 2.7.4.6). Catalysed by nucleoside-diphosphate kinase: ndk.

Reaction sequence 3:
Step 1: L-Glutamine => Carbamoyl phosphate. 2 ATP + L-Glutamine + HCO3- + H2O <=> 2 ADP + Orthophosphate + L-Glutamate + Carbamoyl phosphate (R00575, EC 6.3.5.5). Catalysed by carbamoyl-phosphate synthase large subunit: carB (QNI29_09635), carB (QNI29_13810); carbamoyl-phosphate synthase small subunit: QNI29_09630, QNI29_13815.
Step 2: Carbamoyl phosphate => N-Carbamoyl-L-aspartate. Carbamoyl phosphate + L-Aspartate <=> Orthophosphate + N-Carbamoyl-L-aspartate (R01397, EC 2.1.3.2). Catalysed by aspartate carbamoyltransferase catalytic subunit: QNI29_09620.
Step 3: N-Carbamoyl-L-aspartate <=> (S)-Dihydroorotate. (S)-Dihydroorotate + H2O <=> N-Carbamoyl-L-aspartate (R01993, EC 3.5.2.3). Catalysed by dihydroorotase: QNI29_09625.
Step 4: (S)-Dihydroorotate <=> Orotate. (S)-Dihydroorotate + NAD+ <=> Orotate + H+ + NADH (R01869, EC 1.3.1.14). Catalysed by dihydroorotate dehydrogenase electron transfer subunit: QNI29_09640; dihydroorotate dehydrogenase (NAD+) catalytic subunit: QNI29_09645.
Step 5: Orotate + 5-Phospho-alpha-D-ribose 1-diphosphate <=> Orotidine 5'-phosphate. Orotidine 5'-phosphate + Diphosphate <=> Orotate + 5-Phospho-alpha-D-ribose 1-diphosphate (R01870, EC 2.4.2.10). Catalysed by orotate phosphoribosyltransferase: pyrE (QNI29_09655).
Step 6: Orotidine 5'-phosphate => UMP. Orotidine 5'-phosphate <=> UMP + CO2 (R00965, EC 4.1.1.23). Catalysed by orotidine-5'-phosphate decarboxylase: pyrF (QNI29_09650).

Reaction sequence 4 (genes listed for only part of it):
Step 1: UDP => dUDP. Reaction R02018 (QNI29_04095, QNI29_14275, QNI29_04100), as in step 7 of reaction sequence 2.
Step 2: dUDP <=> dUTP. Reaction R02331 (ndk), as in step 8 of reaction sequence 2.
Step 3: dUTP => dUMP. Reaction R02100. No gene is listed for this step.
Step 4: dUMP => dTMP. dUMP + 5,10-Methylenetetrahydrofolate <=> Dihydrofolate + dTMP (R02101, EC 2.1.1.45). Catalysed by thymidylate synthase: QNI29_11195.
Step 5: dTMP => dTDP. ATP + dTMP <=> ADP + dTDP (R02094, EC 2.7.4.9). Catalysed by dTMP kinase: tmk (QNI29_00235), tmk (QNI29_01675).
Step 6: dTDP <=> dTTP. ATP + dTDP <=> ADP + dTTP (R02093, EC 2.7.4.6). Catalysed by nucleoside-diphosphate kinase: ndk.

Further reactions:
- 3-Ureidopropionate => beta-Alanine. 3-Ureidopropionate + H2O <=> beta-Alanine + CO2 + Ammonia (R00905, EC 3.5.1.6). Catalysed by beta-ureidopropionase / N-carbamoyl-L-amino-acid hydrolase: QNI29_18590.
- (R)-3-Ureidoisobutyrate => (R)-3-Amino-2-methylpropanoate. (R)-3-Ureidoisobutyrate + H2O <=> (R)-3-Amino-2-methylpropanoate + CO2 + Ammonia (R04666, EC 3.5.1.6). Catalysed by beta-ureidopropionase / N-carbamoyl-L-amino-acid hydrolase: QNI29_18590.
- Uracil => UMP. UMP + Diphosphate <=> Uracil + 5-Phospho-alpha-D-ribose 1-diphosphate (R00966, EC 2.4.2.9). Catalysed by uracil phosphoribosyltransferase: upp (QNI29_19460); pyrimidine operon attenuation protein / uracil phosphoribosyltransferase: pyrR (QNI29_09610).
- UMP => Uridine. UMP + H2O <=> Uridine + Orthophosphate (R00963, EC 3.1.3.5). Catalysed by 5'-nucleotidase: QNI29_04185.
- Uridine => UMP. ATP + Uridine <=> ADP + UMP (R00964, EC 2.7.1.48). Catalysed by uridine kinase: QNI29_12700, udk (QNI29_14955).
- Uracil <=> Pseudouridine 5'-phosphate. Uracil + D-Ribose 5-phosphate <=> Pseudouridine 5'-phosphate + H2O (R01055, EC 4.2.1.70). Catalysed by pseudouridylate synthase: QNI29_20655.
- Uridine => UMP. UTP + Uridine <=> UDP + UMP (R00967). Catalysed by uridine kinase: QNI29_12700, udk.
- Uridine => UMP. GTP + Uridine <=> GDP + UMP (R00968, EC 2.7.1.48). Catalysed by uridine kinase: QNI29_12700, udk.
- Uridine => UMP. ITP + Uridine <=> IDP + UMP (R00970). Catalysed by uridine kinase: QNI29_12700, udk.
- Uridine <=> Uracil. Uridine + Orthophosphate <=> Uracil + alpha-D-Ribose 1-phosphate (R01876, EC 2.4.2.2). Catalysed by pyrimidine-nucleoside phosphorylase: QNI29_11920.
- Uridine => UMP. dGTP + Uridine <=> dGDP + UMP (R01880). Catalysed by uridine kinase: QNI29_12700, udk.
- Uridine => UMP. dTTP + Uridine <=> dTDP + UMP (R02097). Catalysed by uridine kinase: QNI29_12700, udk.
- Uridine => UMP. dCTP + Uridine <=> dCDP + UMP (R02327). Catalysed by uridine kinase: QNI29_12700, udk.
- Uridine => UMP. dUTP + Uridine <=> dUDP + UMP (R02332). Catalysed by uridine kinase: QNI29_12700, udk.
- dUMP => dUDP. ATP + dUMP <=> ADP + dUDP (R02098, EC 2.7.4.9). Catalysed by dTMP kinase: tmk.
- dUMP => Deoxyuridine. dUMP + H2O <=> Deoxyuridine + Orthophosphate (R02102, EC 3.1.3.5). Catalysed by 5'-nucleotidase: QNI29_04185.
- Deoxyuridine => dUMP. ATP + Deoxyuridine <=> ADP + dUMP (R02099, EC 2.7.1.21). Catalysed by thymidine kinase: QNI29_19555.
- Deoxyuridine <=> Uracil. Deoxyuridine + Orthophosphate <=> Uracil + 2-Deoxy-D-ribose 1-phosphate (R02484, EC 2.4.2.2). Catalysed by pyrimidine-nucleoside phosphorylase: QNI29_11920.
- dTMP => Thymidine. dTMP + H2O <=> Thymidine + Orthophosphate (R01569, EC 3.1.3.5). Catalysed by 5'-nucleotidase: QNI29_04185.
- Thymidine => dTMP. ATP + Thymidine <=> ADP + dTMP (R01567, EC 2.7.1.21). Catalysed by thymidine kinase: QNI29_19555.
- Thymidine <=> Thymine + 2-Deoxy-D-ribose 1-phosphate. Thymidine + Orthophosphate <=> Thymine + 2-Deoxy-D-ribose 1-phosphate (R01570, EC 2.4.2.2). Catalysed by pyrimidine-nucleoside phosphorylase: QNI29_11920.
- dTTP => dTMP. dTTP + H2O <=> dTMP + Diphosphate (R11323, EC 3.6.1.-). Catalysed by nucleoside triphosphate pyrophosphatase: QNI29_15275.
- UTP => UMP. UTP + H2O <=> UMP + Diphosphate (R00662, EC 3.6.1.-). Catalysed by nucleoside triphosphate pyrophosphatase: QNI29_15275.
- CTP => CMP. CTP + H2O <=> CMP + Diphosphate (R00515, EC 3.6.1.-). Catalysed by nucleoside triphosphate pyrophosphatase: QNI29_15275.
- Cytosine <=> Cytidine. Cytidine + Orthophosphate <=> Cytosine + alpha-D-Ribose 1-phosphate (R02296, EC 2.4.2.2). Catalysed by pyrimidine-nucleoside phosphorylase: QNI29_11920.
- Cytidine => CMP. ATP + Cytidine <=> ADP + CMP (R00513, EC 2.7.1.48). Catalysed by uridine kinase: QNI29_12700, udk.
- CMP => Cytidine. CMP + H2O <=> Cytidine + Orthophosphate (R00511, EC 3.1.3.5). Catalysed by 5'-nucleotidase: QNI29_04185.
- Cytidine => CMP. UTP + Cytidine <=> UDP + CMP (R00516). Catalysed by uridine kinase: QNI29_12700, udk.
- CMP <=> CDP. ATP + CMP <=> ADP + CDP (R00512, EC 2.7.4.25). Catalysed by CMP/dCMP kinase: cmk (QNI29_11635).
- dCMP => dUMP. dCMP + H2O <=> dUMP + Ammonia (R01663, EC 3.5.4.12). Catalysed by dCMP deaminase: QNI29_14825.
- dCMP => Deoxycytidine. dCMP + H2O <=> Deoxycytidine + Orthophosphate (R01664, EC 3.1.3.5). Catalysed by 5'-nucleotidase: QNI29_04185.
- Deoxycytidine => dCMP. ATP + Deoxycytidine <=> ADP + dCMP (R01666, EC 2.7.1.74). Catalysed by deoxyadenosine/deoxycytidine kinase: QNI29_00080.
- dCMP <=> dCDP. ATP + dCMP <=> ADP + dCDP (R01665, EC 2.7.4.25). Catalysed by CMP/dCMP kinase: cmk.
- 2'-Deoxy-5-hydroxymethylcytidine-5'-diphosphate => 2'-Deoxy-5-hydroxymethylcytidine-5'-triphosphate. 2'-Deoxy-5-hydroxymethylcytidine-5'-diphosphate + ATP <=> 2'-Deoxy-5-hydroxymethylcytidine-5'-triphosphate + ADP (R00139, EC 2.7.4.6). Catalysed by nucleoside-diphosphate kinase: ndk.
- Deoxycytidine => Deoxyuridine. Deoxycytidine + H2O <=> Deoxyuridine + Ammonia (R02485, EC 3.5.4.5). Catalysed by cytidine deaminase: QNI29_11305.
- Cytidine => CMP. GTP + Cytidine <=> GDP + CMP (R00517, EC 2.7.1.48). Catalysed by uridine kinase: QNI29_12700, udk.
- Cytidine => CMP. dATP + Cytidine <=> dADP + CMP (R01548). Catalysed by uridine kinase: QNI29_12700, udk.
- Cytidine => Uridine. Cytidine + H2O <=> Uridine + Ammonia (R01878, EC 3.5.4.5). Catalysed by cytidine deaminase: QNI29_11305.
- Cytidine => CMP. dGTP + Cytidine <=> dGDP + CMP (R02091). Catalysed by uridine kinase: QNI29_12700, udk.
- Cytidine => CMP. dCTP + Cytidine <=> dCDP + CMP (R02371). Catalysed by uridine kinase: QNI29_12700, udk.
- Cytidine => CMP. dUTP + Cytidine <=> dUDP + CMP (R02372). Catalysed by uridine kinase: QNI29_12700, udk.
- 2',3'-Cyclic UMP => 3'-UMP. 2',3'-Cyclic UMP + H2O <=> 3'-UMP (R03538, EC 3.1.4.16). Catalysed by 2',3'-cyclic-nucleotide 2'-phosphodiesterase / 3'-nucleotidase: QNI29_04245; 2',3'-cyclic-nucleotide 2'-phosphodiesterase: QNI29_10350.
- 3'-UMP => Uridine. 3'-UMP + H2O <=> Uridine + Orthophosphate (R01877, EC 3.1.3.6). Catalysed by 2',3'-cyclic-nucleotide 2'-phosphodiesterase / 3'-nucleotidase: QNI29_04245.
- 2',3'-Cyclic CMP => 3'-CMP. 2',3'-Cyclic CMP + H2O <=> 3'-CMP (R03929, EC 3.1.4.16). Catalysed by 2',3'-cyclic-nucleotide 2'-phosphodiesterase / 3'-nucleotidase: QNI29_04245; 2',3'-cyclic-nucleotide 2'-phosphodiesterase: QNI29_10350.
- 3'-CMP => Cytidine. 3'-CMP + H2O <=> Cytidine + Orthophosphate (R02370, EC 3.1.3.6). Catalysed by 2',3'-cyclic-nucleotide 2'-phosphodiesterase / 3'-nucleotidase: QNI29_04245.

This pathway is Pyrimidine metabolism - Pontibacillus chungwhensis.
KEGG pathway pchu00240
Class: Metabolism > Nucleotide metabolism

Modules complete in this genome:
- Pyrimidine ribonucleotide biosynthesis, UMP => UDP/UTP,CDP/CTP (M00052)
- Deoxyribonucleotide biosynthesis, ADP/GDP/CDP/UDP => dATP/dGTP/dCTP/dUTP (M00053)
